# Breast cancer - Talpa occidentalis (Iberian mole)
KEGG pathway tod05224
Organism: Talpa occidentalis (Iberian mole) (Eukaryotes > Animals > Mammals > Eulipotyphla)
The steps and any description are KEGG's general ones. This genome's genes are matched to them by orthology.
Class: Human Diseases > Cancer: specific types

Interactions and regulation (reference wiring, genes placed by orthology)
Key: -> activation, -| inhibition, => induced expression, =| repressed expression, --- binding, -+- dissociation, ..> indirect effect, -/- lost interaction, ... state change.
Estradiol-17beta --- the complex of NCOA1/NCOA3 + FOS/JUN/SP1 + ESR1/ESR2
ESR1/ESR2 => CCND1/119246910 [CCND1]; MYC
Estradiol-17beta --- ESR1/ESR2
Progesterone --- PGR
Estradiol-17beta --- the complex of NCOA1/NCOA3 + ESR1/ESR2
Progesterone --- the complex of PGR + NCOA1/NCOA3
FGF1 group (FGF1, FGF8, FGF17, FGF18, FGF7, FGF22, FGF16, FGF6, FGF3, FGF4, FGF20, FGF9, FGF5, FGF10, FGF19, FGF21, FGF23) -> FGFR1
FGFR1 -> SHC1 group (SHC1, SHC2, SHC3, SHC4); PIK3CD group (PIK3CD, PIK3CA, PIK3CB, PIK3R3, PIK3R2, PIK3R1)
SHC1 group -> GRB2
GRB2 -> SOS2/SOS1
SOS2/SOS1 -> HRAS/KRAS/NRAS
HRAS/KRAS/NRAS -> ARAF/BRAF/RAF1
ARAF/BRAF/RAF1 -> MAP2K1/MAP2K2 (phosphorylation)
MAP2K1/MAP2K2 -> MAPK1/MAPK3 (phosphorylation)
PIK3CD group -> Phosphatidylinositol-3,4,5-trisphosphate
Phosphatidylinositol-3,4,5-trisphosphate -> AKT1/AKT3/AKT2
AKT1/AKT3/AKT2 -> MTOR (indirect effect)
MTOR -> RPS6KB1/RPS6KB2
ERBB2 -> SHC1 group; PIK3CD group
PTEN -| Phosphatidylinositol-3,4,5-trisphosphate (dephosphorylation)
PGR => WNT1/WNT4; TNFSF11
IGF1 -> IGF1R
IGF1R -> SHC1 group; PIK3CD group
EGF -> EGFR
EGFR -> SHC1 group; PIK3CD group
TP53 -/- CDKN1A; GADD45G/GADD45A/GADD45B; 119248671 [BAX] group (119248671 [BAX], 119248674 [BAX], 119249544 [BAX], 119249545 [BAX], 119249546 [BAX], 119249548 [BAX], 119249549 [BAX], 119249551 [BAX], 119249552 [BAX], 119249553 [BAX], 119249555 [BAX], 119249569 [BAX]); BAK1; DDB2; POLK
the complex of CDK4/CDK6 + CCND1/119246910 [CCND1] phosphorylates RB1
RB1 -+- E2F1/E2F2/E2F3
JAG1/JAG2 -> NOTCH1 group (NOTCH1, NOTCH2, NOTCH3, NOTCH4)
NOTCH1 group => ERBB2; HES1; HEYL/HEY1/HEY2; FLT4
HES1 => CCND1/119246910 [CCND1]; CDKN1A; MYC; NFKB2; ERBB2
HEYL/HEY1/HEY2 => CCND1/119246910 [CCND1]; CDKN1A; MYC; NFKB2; ERBB2
KIT -> SHC1 group; PIK3CD group
DLL4/DLL3/DLL1 -> NOTCH1 group
WNT2B group (WNT2B, WNT2, WNT3A, WNT4, WNT5B, WNT5A, WNT6, WNT7B, WNT7A, WNT8B, WNT8A, WNT9B, WNT9A, WNT10B, WNT10A, WNT11, WNT16, WNT1, 119251000 [WNT3]) -> the complex of LRP6/LRP5 + FZD1 group (FZD1, FZD7, FZD2, FZD3, FZD4, FZD8, FZD5, FZD6, FZD9, FZD10)
FZD1 group -> DVL2/DVL1/DVL3
DVL2/DVL1/DVL3 -| GSK3B
GSK3B -| CTNNB1 (phosphorylation)
GSK3B --- AXIN1/AXIN2
AXIN1/AXIN2 --- APC2/APC
CTNNB1 --- CSNK1A1/119246580 [CSNK1A]
CTNNB1 -> TCF7 group (TCF7, TCF7L1, TCF7L2, LEF1)
TCF7 group => MYC; CCND1/119246910 [CCND1]
FRAT1/FRAT2 --- DVL2/DVL1/DVL3

Genes
WNT2B (119236432): protein Wnt-2b [K00182]
WNT2 (119245985): protein Wnt-2 [K00182]
WNT3A (119236287): protein Wnt-3a [K00312]
119251000: wingless-type MMTV integration site family, member 3 [K00312]
WNT4 (119237039): protein Wnt-4 isoform X1 [K00408]
WNT5B (119247849): protein Wnt-5b [K00444]
WNT5A (119261460): protein Wnt-5a isoform X1 [K00444]
WNT6 (119256219): protein Wnt-6 isoform X1 [K00445]
WNT7B (119247151): protein Wnt-7b isoform X2 [K00572]
WNT7A (129146504): protein Wnt-7a [K00572]
WNT8B (119234293): protein Wnt-8b [K00714]
WNT8A (119242726): protein Wnt-8a [K00714]
PIK3CD (119236721): phosphatidylinositol 4,5-bisphosphate 3-kinase catalytic subunit delta isoform [K00922; EC 2.7.1.153]
PIK3CA (119257304): phosphatidylinositol 4,5-bisphosphate 3-kinase catalytic subunit alpha isoform [K00922; EC 2.7.1.153]
PIK3CB (119257726): phosphatidylinositol 4,5-bisphosphate 3-kinase catalytic subunit beta isoform isoform X1 [K00922; EC 2.7.1.153]
WNT9B (119232202): protein Wnt-9b [K01064]
WNT9A (119235616): protein Wnt-9a [K01064]
PTEN (119234402): phosphatidylinositol 3,4,5-trisphosphate 3-phosphatase and dual-specificity protein phosphatase PTEN [K01110; EC 3.1.3.16, 3.1.3.48, 3.1.3.67]
WNT10B (119248398): protein Wnt-10b [K01357]
WNT10A (119256220): protein Wnt-10a [K01357]
WNT11 (119255642): protein Wnt-11 [K01384]
WNT16 (119246082): protein Wnt-16 [K01558]
APC2 (119240507): adenomatous polyposis coli protein 2 isoform X1 [K02085]
APC (119260791): adenomatous polyposis coli protein isoform X1 [K02085]
CDK4 (119248102): cyclin-dependent kinase 4 [K02089; EC 2.7.11.22]
CDK6 (119242143): cyclin-dependent kinase 6 [K02091; EC 2.7.11.22]
CTNNB1 (119258501): catenin beta-1 [K02105]
AXIN1 (119242068): axin-1 [K02157]
119248671: apoptosis regulator BAX-like [K02159]
119248674: apoptosis regulator BAX-like [K02159]
119249544: apoptosis regulator BAX-like isoform X1 [K02159]
119249545: apoptosis regulator BAX-like [K02159]
119249546: apoptosis regulator BAX-like [K02159]
119249548: apoptosis regulator BAX-like [K02159]
119249549: apoptosis regulator BAX-like [K02159]
119249551: apoptosis regulator BAX-like isoform X1 [K02159]
119249552: apoptosis regulator BAX-like [K02159]
119249553: apoptosis regulator BAX-like isoform X1 [K02159]
119249555: apoptosis regulator BAX isoform X1 [K02159]
119249569: apoptosis regulator BAX-like [K02159]
FZD2 (119231023): LOW QUALITY PROTEIN: frizzled-2 [K02235]
FZD3 (119258026): frizzled-3 [K02329]
DVL2 (119232660): segment polarity protein dishevelled homolog DVL-2 isoform X1 [K02353]
DVL1 (119236345): LOW QUALITY PROTEIN: segment polarity protein dishevelled homolog DVL-1 [K02353]
DVL3 (119257340): segment polarity protein dishevelled homolog DVL-3 isoform X1 [K02353]
FZD4 (119255697): LOW QUALITY PROTEIN: frizzled-4 [K02354]
FZD8 (119244610): frizzled-8 [K02375]
FZD5 (119256150): frizzled-5 [K02375]
FZD6 (119238879): frizzled-6 [K02376]
FZD1 (119241918): LOW QUALITY PROTEIN: frizzled-1 [K02432]
FZD7 (119256112): frizzled-7 [K02432]
NOTCH1 (119230734): Notch 1 [K02599]
TCF7 (119243471): transcription factor 7 isoform X1 [K02620]
PIK3R3 (119237093): phosphatidylinositol 3-kinase regulatory subunit gamma isoform X1 [K02649]
PIK3R2 (119241117): phosphatidylinositol 3-kinase regulatory subunit beta [K02649]
PIK3R1 (119260810): phosphatidylinositol 3-kinase regulatory subunit alpha isoform X1 [K02649]
HRAS (119249824): GTPase HRas isoform X1 [K02833]
FZD9 (119240145): frizzled-9 [K02842]
FZD10 (119245335): frizzled-10 [K02842]
LRP6 (119247705): low-density lipoprotein receptor-related protein 6 isoform X1 [K03068]
LRP5 (119249886): low-density lipoprotein receptor-related protein 5 [K03068]
FRAT1 (119233502): proto-oncogene FRAT1 [K03069]
GSK3B (119257489): glycogen synthase kinase-3 beta isoform X1 [K03083; EC 2.7.11.26]
FRAT2 (119233541): GSK-3-binding protein FRAT2 [K03096]
SOS2 (119239071): son of sevenless homolog 2 [K03099]
SOS1 (119259378): son of sevenless homolog 1 isoform X1 [K03099]
WNT1 (119248399): proto-oncogene Wnt-1 [K03209]
POLK (119260894): DNA polymerase kappa isoform X1 [K03511; EC 2.7.7.7]
EGF (119243624): pro-epidermal growth factor isoform X1 [K04357]
FGF8 (119233727): fibroblast growth factor 8 [K04358]
FGF17 (119233989): fibroblast growth factor 17 isoform X2 [K04358]
FGF18 (119236494): fibroblast growth factor 18 [K04358]
FGF7 (119238608): fibroblast growth factor 7 [K04358]
FGF22 (119239834): fibroblast growth factor 22 [K04358]
FGF16 (119246660): fibroblast growth factor 16 [K04358]
FGF6 (119248385): fibroblast growth factor 6 [K04358]
FGF3 (119248799): fibroblast growth factor 3 [K04358]
FGF4 (119250505): fibroblast growth factor 4 [K04358]
FGF20 (119256992): fibroblast growth factor 20 [K04358]
FGF9 (119258917): fibroblast growth factor 9 [K04358]
FGF5 (119260547): fibroblast growth factor 5 isoform X1 [K04358]
FGF10 (119260669): fibroblast growth factor 10 [K04358]
EGFR (119231744): epidermal growth factor receptor isoform X1 [K04361; EC 2.7.10.1]
FGFR1 (119257820): fibroblast growth factor receptor 1 isoform X4 [K04362; EC 2.7.10.1]
GRB2 (119232938): growth factor receptor-bound protein 2 [K04364]
BRAF (119247810): serine/threonine-protein kinase B-raf isoform X1 [K04365; EC 2.7.11.1]
RAF1 (119255730): RAF proto-oncogene serine/threonine-protein kinase isoform X1 [K04366; EC 2.7.11.1]
MAP2K1 (119238768): dual specificity mitogen-activated protein kinase kinase 1 isoform X1 [K04368; EC 2.7.12.2]
MAP2K2 (119240577): dual specificity mitogen-activated protein kinase kinase 2 [K04369; EC 2.7.12.2]
MAPK1 (119234388): mitogen-activated protein kinase 1 [K04371; EC 2.7.11.24]
MAPK3 (119241775): LOW QUALITY PROTEIN: mitogen-activated protein kinase 3 [K04371; EC 2.7.11.24]
MYC (119238040): LOW QUALITY PROTEIN: myc proto-oncogene protein [K04377]
FOS (119238328): protein c-Fos [K04379]
AXIN2 (119230373): LOW QUALITY PROTEIN: axin-2 [K04385]
GADD45G (119230627): growth arrest and DNA damage-inducible protein GADD45 gamma [K04402]
GADD45A (119235315): growth arrest and DNA damage-inducible protein GADD45 alpha [K04402]
GADD45B (119240543): growth arrest and DNA damage-inducible protein GADD45 beta [K04402]
JUN (119235421): transcription factor Jun [K04448]
TP53 (119230677): cellular tumor antigen p53 [K04451]
AKT1 (119239481): RAC-alpha serine/threonine-protein kinase [K04456; EC 2.7.11.1]
AKT3 (119244519): RAC-gamma serine/threonine-protein kinase isoform X3 [K04456; EC 2.7.11.1]
AKT2 (119249321): RAC-beta serine/threonine-protein kinase [K04456; EC 2.7.11.1]
NFKB2 (119233568): nuclear factor NF-kappa-B p100 subunit isoform X1 [K04469]
TCF7L1 (119259123): transcription factor 7-like 1 isoform X1 [K04490]
TCF7L2 (119234547): LOW QUALITY PROTEIN: transcription factor 7-like 2 [K04491]
LEF1 (119242944): lymphoid enhancer-binding factor 1 isoform X1 [K04492]
119246910: G1/S-specific cyclin-D1 [K04503]
CCND1 (119249876): G1/S-specific cyclin-D1 [K04503]
SP1 (119247989): transcription factor Sp1 [K04684]
RPS6KB1 (119232527): ribosomal protein S6 kinase beta-1 isoform X1 [K04688; EC 2.7.11.1]
RPS6KB2 (119249909): ribosomal protein S6 kinase beta-2 isoform X1 [K04688; EC 2.7.11.1]
ERBB2 (119230565): LOW QUALITY PROTEIN: receptor tyrosine-protein kinase erbB-2 [K05083; EC 2.7.10.1]
IGF1R (119245137): insulin-like growth factor 1 receptor isoform X1 [K05087; EC 2.7.10.1]
KIT (119261155): mast/stem cell growth factor receptor Kit isoform X1 [K05091; EC 2.7.10.1]
FLT4 (119235094): vascular endothelial growth factor receptor 3 [K05097; EC 2.7.10.1]
IGF1 (119247369): insulin-like growth factor I isoform X1 [K05459]
TNFSF11 (119259662): tumor necrosis factor ligand superfamily member 11 [K05473]
DLL4 (119238503): delta [K06051]
DLL3 (119250425): delta [K06051]
DLL1 (119251571): delta [K06051]
JAG1 (119232589): jagged-1 [K06052]
HES1 (119256797): transcription factor HES-1 [K06054]
SHC1 (119235491): SHC-transforming protein 1 isoform X1 [K06279]
RB1 (119258908): retinoblastoma-associated protein isoform X1 [K06618]
E2F3 (119251678): transcription factor E2F3 [K06620]
CDKN1A (119252397): cyclin-dependent kinase inhibitor 1 [K06625]
MTOR (119235686): serine/threonine-protein kinase mTOR [K07203; EC 2.7.11.1]
KRAS (119247626): GTPase KRas isoform X1 [K07827]
NRAS (119236713): GTPase NRas [K07828]
ESR1 (119253014): estrogen receptor alpha [K08550]
ESR2 (119239176): estrogen receptor beta [K08551]
PGR (119240412): progesterone receptor [K08556]
BRCA2 (119258825): breast cancer type 2 susceptibility protein isoform X1 [K08775]
ARAF (119246187): serine/threonine-protein kinase A-Raf [K08845; EC 2.7.11.1]
CSNK1A1 (119243282): casein kinase I isoform X1 [K08957; EC 2.7.11.1]
119246580: casein kinase I-like [K08957; EC 2.7.11.1]
HEYL (119235865): hairy and enhancer of split related with YRPW motif [K09091]
HEY1 (119239964): hairy and enhancer of split related with YRPW motif [K09091]
HEY2 (119252856): hairy and enhancer of split related with YRPW motif [K09091]
NCOA1 (119259503): nuclear receptor coactivator 1 isoform X1 [K09101; EC 2.3.1.48]
E2F2 (119235422): transcription factor E2F2 isoform X1 [K09389]
DDB2 (119255301): DNA damage-binding protein 2 isoform X1 [K10140]
BRCA1 (119230413): breast cancer type 1 susceptibility protein isoform X1 [K10605; EC 2.3.2.27]
NCOA3 (119236191): nuclear receptor coactivator 3 isoform X1 [K11256; EC 2.3.1.48]
BAK1 (119252348): bcl-2 homologous antagonist/killer [K14021]
SHC2 (119240463): SHC-transforming protein 2 [K17447]
SHC3 (119231849): SHC-transforming protein 3 [K17448]
SHC4 (119238599): SHC-transforming protein 4 isoform X1 [K17449]
E2F1 (119234016): transcription factor E2F1 isoform X1 [K17454]
FGF1 (119243330): fibroblast growth factor 1 isoform X1 [K18496]
NOTCH2 (119236913): Notch 2 [K20994]
NOTCH3 (119241055): Notch 3 [K20995]
NOTCH4 (119252250): Notch 4 [K20996]
JAG2 (119238156): jagged-2 [K21635]
FGF23 (119248386): fibroblast growth factor 23 [K22428]
FGF21 (119249534): fibroblast growth factor 21 [K22429]
FGF19 (119248800): fibroblast growth factor 19 [K22603]
